Pathway: Biosynthesis of type II polyketide products - Streptomyces tendae
KEGG pathway stee01057
Organism: Streptomyces tendae (Prokaryotes > Bacteria > Actinomycetota > Streptomyces)
Projected from a reference pathway through KEGG orthologs, so not all of it need apply to this organism.
Only part of this genome's gene assignments is listed here.
Class: Metabolism > Metabolism of terpenoids and polyketides

Reactions
* (S)-DNPA <=> 6-Deoxydihydrokalafungin (R06695). Catalysed by enoyl reductase: F3L20_04790.
